Organism: Olea europaea
Source: MapMan bin assignment (PLAZA 5.0)

Genes assigned to this bin (3):
- Oeu017531.1
- Oeu021805.1
- Oeu048143.1

MapMan bin: Solute transport > carrier-mediated transport > DMT superfamily > nucleobase cation transporter (UPS)
Identifier: 24.2.1.2
Parent bin: Solute transport > carrier-mediated transport > DMT superfamily
